AMP biosynthesis via salvage pathway in Neisseria weixii

Class: Purine metabolism. Proteins placed by automatic annotation (unreviewed entries).

Sub-pathway: AMP from ADP
Step 1 of 1: adenylate kinase (EC 2.7.4.3). Genes: adk (EGK74_02435, A0A3N4N1W3)
  AMP + ATP = 2 ADP [RHEA:12973]

Sub-pathway: AMP from adenine
Step 1 of 1: adenine phosphoribosyltransferase (EC 2.4.2.7). Genes: apt (EGK74_02035, A0A3N4NFD4)
  AMP + diphosphate = 5-phospho-alpha-D-ribose 1-diphosphate + adenine [RHEA:16609]
